A KEGG organism pathway
Organism: Candidatus Njordibacter sp. Uisw_002 (Prokaryotes > Bacteria > other Gammaproteobacteria > Njordibacter)
The steps and any description are KEGG's general ones. This genome's genes are matched to them by orthology.
Only part of this genome's gene assignments is listed here.

Reaction sequence 1
(1) Pyruvate + Thiamin diphosphate => 2-(alpha-Hydroxyethyl)thiamine diphosphate. Pyruvate + Thiamin diphosphate <=> 2-(alpha-Hydroxyethyl)thiamine diphosphate + CO2 (R00014, EC 1.2.4.1). Catalysed by pyruvate dehydrogenase E1 component: aceE (ABXT42_03935).
(2) 2-(alpha-Hydroxyethyl)thiamine diphosphate + Enzyme N6-(lipoyl)lysine <=> [Dihydrolipoyllysine-residue acetyltransferase] S-acetyldihydrolipoyllysine + Thiamin diphosphate (R03270, EC 1.2.4.1). Catalysed by pyruvate dehydrogenase E1 component: aceE.
(3) [Dihydrolipoyllysine-residue acetyltransferase] S-acetyldihydrolipoyllysine <=> Acetyl-CoA + Enzyme N6-(dihydrolipoyl)lysine. Acetyl-CoA + Enzyme N6-(dihydrolipoyl)lysine <=> CoA + [Dihydrolipoyllysine-residue acetyltransferase] S-acetyldihydrolipoyllysine (R02569, EC 2.3.1.12). Catalysed by pyruvate dehydrogenase E2 component (dihydrolipoyllysine-residue acetyltransferase): ABXT42_03695, aceF (ABXT42_03940).
Alternative to steps 1-3: Pyruvate => Acetyl-CoA. Pyruvate + CoA + NAD+ <=> Acetyl-CoA + CO2 + NADH + H+ (R00209, EC 1.2.1.104). Catalysed by pyruvate dehydrogenase E1 component: aceE; dihydrolipoyl dehydrogenase: lpdA (ABXT42_03700), lpdA (ABXT42_06780); pyruvate dehydrogenase E2 component (dihydrolipoyllysine-residue acetyltransferase): ABXT42_03695, aceF.
(4) Enzyme N6-(dihydrolipoyl)lysine <=> Enzyme N6-(lipoyl)lysine. Enzyme N6-(dihydrolipoyl)lysine + NAD+ <=> Enzyme N6-(lipoyl)lysine + NADH + H+ (R07618, EC 1.8.1.4). Catalysed by dihydrolipoyl dehydrogenase: lpdA.

Further reactions
(S)-Malate <=> Pyruvate + CO2. (S)-Malate + NADP+ <=> Pyruvate + CO2 + NADPH + H+ (R00216, EC 1.1.1.40). Catalysed by malate dehydrogenase (oxaloacetate-decarboxylating)(NADP+): ABXT42_08220.
Acetyl-CoA <=> Acetyl phosphate. Acetyl-CoA + Orthophosphate <=> CoA + Acetyl phosphate (R00230, EC 2.3.1.8). Catalysed by phosphate acetyltransferase: ABXT42_06395.
Oxaloacetate <=> (S)-Malate. (S)-Malate + NAD+ <=> Oxaloacetate + NADH + H+ (R00342, EC 1.1.1.37). Catalysed by malate dehydrogenase: ABXT42_11515.
Phosphoenolpyruvate => Pyruvate. ATP + Pyruvate <=> ADP + Phosphoenolpyruvate (R00200, EC 2.7.1.40). Catalysed by pyruvate kinase: pyk (ABXT42_09675).
Acetate <=> Acetyl adenylate. ATP + Acetate <=> Diphosphate + Acetyl adenylate (R00316, EC 6.2.1.1). Catalysed by acetyl-CoA synthetase: acs (ABXT42_04710).
Acetyl adenylate <=> Acetyl-CoA. Acetyl adenylate + CoA <=> AMP + Acetyl-CoA (R00236, EC 6.2.1.1). Catalysed by acetyl-CoA synthetase: acs.
Acetyl-CoA => Acetoacetyl-CoA. 2 Acetyl-CoA <=> CoA + Acetoacetyl-CoA (R00238, EC 2.3.1.9). Catalysed by acetyl-CoA C-acetyltransferase: ABXT42_05575.
Acetyl-CoA => (S)-Malate. (S)-Malate + CoA <=> Acetyl-CoA + H2O + Glyoxylate (R00472, EC 2.3.3.9). Catalysed by malate synthase: ABXT42_06940.
Acetyl-CoA => Malonyl-CoA. ATP + Acetyl-CoA + HCO3- <=> ADP + Orthophosphate + Malonyl-CoA (R00742, EC 6.4.1.2). Catalysed by acetyl-CoA carboxylase, biotin carboxylase subunit: accC (ABXT42_08805); acetyl-CoA carboxylase carboxyl transferase subunit alpha: ABXT42_01800; acetyl-CoA carboxylase carboxyl transferase subunit beta: accD (ABXT42_06440); acetyl-CoA carboxylase biotin carboxyl carrier protein: accB (ABXT42_08800).
Acetyl-CoA => alpha-Isopropylmalate. alpha-Isopropylmalate + CoA <=> Acetyl-CoA + 3-Methyl-2-oxobutanoic acid + H2O (R01213, EC 2.3.3.13). Catalysed by 2-isopropylmalate synthase: ABXT42_08100.
Oxaloacetate <=> Phosphoenolpyruvate. ATP + Oxaloacetate <=> ADP + Phosphoenolpyruvate + CO2 (R00341, EC 4.1.1.49). Catalysed by phosphoenolpyruvate carboxykinase (ATP): ABXT42_11430.
Phosphoenolpyruvate => Pyruvate. Nucleoside triphosphate + Pyruvate <=> NDP + Phosphoenolpyruvate (R02320, EC 2.7.1.40). Catalysed by pyruvate kinase: pyk.
Oxaloacetate => Pyruvate. Oxaloacetate + 2 Sodium cation <=> Pyruvate + CO2 + 2 Sodium cation (R12212, EC 7.2.4.2). Catalysed by oxaloacetate decarboxylase (Na+ extruding) subunit alpha: oadA (ABXT42_08600); carboxybiotin decarboxylase: ABXT42_08595.
(S)-Malate <=> Fumarate. (S)-Malate <=> Fumarate + H2O (R01082, EC 4.2.1.2). Catalysed by fumarate hydratase, class I: ABXT42_03145.
Acetaldehyde <=> Acetate. Acetaldehyde + NAD+ + H2O <=> Acetate + NADH + H+ (R00710, EC 1.2.1.3). Catalysed by aldehyde dehydrogenase (NAD+): ABXT42_07880, ABXT42_07910, ABXT42_08280.
Ethanol <=> Acetaldehyde. Ethanol + NAD+ <=> Acetaldehyde + NADH + H+ (R00754, EC 1.1.1.1). Catalysed by S-(hydroxymethyl)glutathione dehydrogenase / alcohol dehydrogenase: ABXT42_05815.
(R)-S-Lactoylglutathione => (R)-Lactate. (R)-S-Lactoylglutathione + H2O <=> Glutathione + (R)-Lactate (R01736, EC 3.1.2.6). Catalysed by hydroxyacylglutathione hydrolase: ABXT42_02140, gloB (ABXT42_05760).
(R)-Lactaldehyde <=> Methylglyoxal. (R)-Lactaldehyde + NAD+ <=> Methylglyoxal + NADH + H+ (R02527, EC 1.1.1.79). Catalysed by glyoxylate/hydroxypyruvate reductase: ABXT42_06685.
(R)-S-Lactoylglutathione <=> Methylglyoxal. (R)-S-Lactoylglutathione <=> Glutathione + Methylglyoxal (R02530, EC 4.4.1.5). Catalysed by lactoylglutathione lyase: ABXT42_10615.

Other genes on the map
ABXT42_03625: alpha-hydroxy acid oxidase [K29125; EC 1.1.5.15]
ABXT42_07685: alpha-hydroxy acid oxidase [K29125; EC 1.1.5.15]

The pathway described above: Pyruvate metabolism - Candidatus Njordibacter sp. Uisw_002
KEGG pathway njo00620
Class: Metabolism > Carbohydrate metabolism

Modules complete in this genome
Pyruvate oxidation, pyruvate => acetyl-CoA (M00307)
